A KEGG organism pathway
Organism: Streptomyces spinosirectus (Prokaryotes > Bacteria > Actinomycetota > Streptomyces)
The steps and any description are KEGG's general ones. This genome's genes are matched to them by orthology.

## Reaction sequence 1
Step 1: D-Glyceraldehyde 3-phosphate + Pyruvate <=> 1-Deoxy-D-xylulose 5-phosphate. Pyruvate + D-Glyceraldehyde 3-phosphate <=> 1-Deoxy-D-xylulose 5-phosphate + CO2 (R05636, EC 2.2.1.7). Catalysed by 1-deoxy-D-xylulose-5-phosphate synthase: dxs (LXH13_30105), dxs (LXH13_33365).
Step 2: 1-Deoxy-D-xylulose 5-phosphate => 2-C-Methyl-D-erythritol 4-phosphate. 2-C-Methyl-D-erythritol 4-phosphate + NADP+ <=> 1-Deoxy-D-xylulose 5-phosphate + NADPH + H+ (R05688, EC 1.1.1.267). Catalysed by 1-deoxy-D-xylulose-5-phosphate reductoisomerase: dxr (LXH13_28790).
Step 3: 2-C-Methyl-D-erythritol 4-phosphate => 4-(Cytidine 5'-diphospho)-2-C-methyl-D-erythritol. 2-C-Methyl-D-erythritol 4-phosphate + CTP <=> 4-(Cytidine 5'-diphospho)-2-C-methyl-D-erythritol + Diphosphate (R05633, EC 2.7.7.60). Catalysed by 2-C-methyl-D-erythritol 4-phosphate cytidylyltransferase: ispD (LXH13_22425).
Step 4: 4-(Cytidine 5'-diphospho)-2-C-methyl-D-erythritol => 2-Phospho-4-(cytidine 5'-diphospho)-2-C-methyl-D-erythritol. 4-(Cytidine 5'-diphospho)-2-C-methyl-D-erythritol + ATP <=> 2-Phospho-4-(cytidine 5'-diphospho)-2-C-methyl-D-erythritol + ADP (R05634, EC 2.7.1.148). Catalysed by 4-diphosphocytidyl-2-C-methyl-D-erythritol kinase: LXH13_23955.
Step 5: 2-Phospho-4-(cytidine 5'-diphospho)-2-C-methyl-D-erythritol => 2-C-Methyl-D-erythritol 2,4-cyclodiphosphate. 2-Phospho-4-(cytidine 5'-diphospho)-2-C-methyl-D-erythritol <=> 2-C-Methyl-D-erythritol 2,4-cyclodiphosphate + CMP (R05637, EC 4.6.1.12). Catalysed by 2-C-methyl-D-erythritol 2,4-cyclodiphosphate synthase: ispF (LXH13_22430).
Step 6: 2-C-Methyl-D-erythritol 2,4-cyclodiphosphate => 1-Hydroxy-2-methyl-2-butenyl 4-diphosphate. 2-C-Methyl-D-erythritol 2,4-cyclodiphosphate + 2 Reduced ferredoxin <=> 1-Hydroxy-2-methyl-2-butenyl 4-diphosphate + H2O + 2 Oxidized ferredoxin (R08689, EC 1.17.7.1). Catalysed by (E)-4-hydroxy-3-methylbut-2-enyl-diphosphate synthase: ispG (LXH13_28800), ispG (LXH13_33360). Alternatively: 1-Hydroxy-2-methyl-2-butenyl 4-diphosphate + H2O + Oxidized flavodoxin <=> 2-C-Methyl-D-erythritol 2,4-cyclodiphosphate + Reduced flavodoxin (R10859, EC 1.17.7.3). Catalysed by (E)-4-hydroxy-3-methylbut-2-enyl-diphosphate synthase: ispG.
Step 7: 1-Hydroxy-2-methyl-2-butenyl 4-diphosphate => Isopentenyl diphosphate. 1-Hydroxy-2-methyl-2-butenyl 4-diphosphate + 2 Reduced ferredoxin + 2 H+ <=> Isopentenyl diphosphate + 2 Oxidized ferredoxin + H2O (R05884, EC 1.17.7.4). Catalysed by 4-hydroxy-3-methylbut-2-en-1-yl diphosphate reductase: LXH13_25725.
Step 8: Isopentenyl diphosphate <=> Dimethylallyl diphosphate (R01123, EC 5.3.3.2). Catalysed by isopentenyl-diphosphate Delta-isomerase: idi (LXH13_33280).

## Reaction sequence 2
Step 1: Dimethylallyl diphosphate + Isopentenyl diphosphate => Geranyl diphosphate. Dimethylallyl diphosphate + Isopentenyl diphosphate <=> Diphosphate + Geranyl diphosphate (R01658, EC 2.5.1.1). Catalysed by geranylgeranyl diphosphate synthase, type I: LXH13_26705, LXH13_33340, LXH13_02405.
Step 2: Geranyl diphosphate + Isopentenyl diphosphate => trans,trans-Farnesyl diphosphate. Geranyl diphosphate + Isopentenyl diphosphate <=> Diphosphate + trans,trans-Farnesyl diphosphate (R02003, EC 2.5.1.10). Catalysed by geranylgeranyl diphosphate synthase, type I: LXH13_26705, LXH13_33340, LXH13_02405.
Step 3: trans,trans-Farnesyl diphosphate + Isopentenyl diphosphate => Geranylgeranyl diphosphate. trans,trans-Farnesyl diphosphate + Isopentenyl diphosphate <=> Diphosphate + Geranylgeranyl diphosphate (R02061, EC 2.5.1.29). Catalysed by geranylgeranyl diphosphate synthase, type I: LXH13_26705, LXH13_33340, LXH13_02405.

## Further reactions
* Acetyl-CoA <=> Acetoacetyl-CoA. 2 Acetyl-CoA <=> CoA + Acetoacetyl-CoA (R00238, EC 2.3.1.9). Catalysed by acetyl-CoA C-acetyltransferase: LXH13_10630, LXH13_12625, LXH13_24290, LXH13_27285, LXH13_33200, LXH13_02955.
* trans-Anhydromevalonate 5-phosphate => Isopentenyl phosphate. trans-Anhydromevalonate 5-phosphate <=> Isopentenyl phosphate + CO2 (R12895, EC 4.1.1.126). Catalysed by flavin prenyltransferase: LXH13_18280.
* Geranyl diphosphate + Isopentenyl diphosphate => 2-cis,6-trans-Farnesyl diphosphate. Geranyl diphosphate + Isopentenyl diphosphate <=> 2-cis,6-trans-Farnesyl diphosphate + Diphosphate (R08528, EC 2.5.1.68). Catalysed by short-chain Z-isoprenyl diphosphate synthase: LXH13_25615.
* 1-Hydroxy-2-methyl-2-butenyl 4-diphosphate => Dimethylallyl diphosphate. Dimethylallyl diphosphate + 2 Oxidized ferredoxin + H2O <=> 1-Hydroxy-2-methyl-2-butenyl 4-diphosphate + 2 Reduced ferredoxin + 2 H+ (R08210, EC 1.17.7.4). Catalysed by 4-hydroxy-3-methylbut-2-en-1-yl diphosphate reductase: LXH13_25725.
* trans,trans-Farnesyl diphosphate => di-trans,poly-cis-Undecaprenyl diphosphate. trans,trans-Farnesyl diphosphate + 8 Isopentenyl diphosphate <=> di-trans,poly-cis-Undecaprenyl diphosphate + 8 Diphosphate (R06447, EC 2.5.1.31). Catalysed by undecaprenyl diphosphate synthase: LXH13_13525.

The pathway described above: Terpenoid backbone biosynthesis - Streptomyces spinosirectus
KEGG pathway sspn00900
Class: Metabolism > Metabolism of terpenoids and polyketides

## Modules complete in this genome
* C10-C20 isoprenoid biosynthesis, bacteria (M00364)
* C10-C20 isoprenoid biosynthesis, archaea (M00365)
* C5 isoprenoid biosynthesis, non-mevalonate pathway (M00096)
